Beta-alanine metabolism in Cupriavidus metallidurans CH34
Subsystem of AGORA2 Cupriavidus metallidurans CH34, a genome-scale metabolic model of Cupriavidus metallidurans CH34, version 2.01. It holds 4 reactions and 12 genes.

reaction | equation | compartment | EC | gene rule | PMID
ABUTD: Aminobutyraldehyde Dehydrogenase | 4-Aminobutanal + H2O + NAD+ => 4-Aminobutanoate + 2 H+ + NADH | cytosol | 1.2.1.-, 1.2.1.19, 1.2.1.3 | RMET_RS27685 or RMET_RS24920 or RMET_RS28325 or RMET_RS08165 or RMET_RS22830 or RMET_RS09510 or RMET_RS00805 or RMET_RS03415 or RMET_RS26265 or RMET_RS20515 | -
ABUTR: 4-Aminobutyraldehyde:nad[c]+ oxidoreductase | 4-Aminobutanal + H2O + NADP+ <=> 4-Aminobutanoate + 2 H+ + NADPH | cytosol | 1.2.1.3 | RMET_RS27685 or RMET_RS24920 or RMET_RS08165 or RMET_RS28325 or RMET_RS22830 or RMET_RS09510 or RMET_RS00805 or RMET_RS26265 or RMET_RS03415 or RMET_RS20515 | -
BAMPPALDOX: Beta-Aminopropion Aldehyde:NAD+ Oxidoreductase | beta-Aminopropion aldehyde + H2O + NAD+ => beta-alanine + 2 H+ + NADH | cytosol | - | RMET_RS26265 or RMET_RS03415 or RMET_RS20515 or RMET_RS00805 or RMET_RS09510 or RMET_RS22830 or RMET_RS08165 or RMET_RS28325 or RMET_RS27685 or RMET_RS24920 | -
APATr: B-alanine-pyruvate aminotransferase | beta-alanine + Pyruvate <=> L-alanine + 3-oxopropanoate | cytosol | 2.6.1.18 | RMET_RS01745 or RMET_RS01045 | -